# Chloroalkane and chloroalkene degradation - Streptomyces lunaelactis
KEGG pathway slk00625
Organism: Streptomyces lunaelactis (Prokaryotes > Bacteria > Actinomycetota > Streptomyces)
Derived from the reference map by orthology, which does not show that the pathway is active here.
Class: Metabolism > Xenobiotics biodegradation and metabolism

Reactions
* Chloroacetaldehyde => Chloroacetic acid. Chloroacetaldehyde + NAD+ + H2O <=> Chloroacetic acid + NADH + H+ (R05286, EC 1.2.1.3). Catalysed by aldehyde dehydrogenase (NAD+): SLUN_08020, SLUN_11530, SLUN_22325, SLUN_24905.
* trans-3-Chloro-2-propene-1-ol => trans-3-Chloroallyl aldehyde. trans-3-Chloro-2-propene-1-ol + NAD+ <=> trans-3-Chloroallyl aldehyde + NADH + H+ (R05233, EC 1.1.1.1). Catalysed by S-(hydroxymethyl)glutathione dehydrogenase / alcohol dehydrogenase: SLUN_08015, SLUN_11390; acetaldehyde dehydrogenase / alcohol dehydrogenase: SLUN_35545; alcohol dehydrogenase, propanol-preferring: SLUN_32745.
* trans-3-Chloroallyl aldehyde => trans-3-Chloroacrylic acid. trans-3-Chloroallyl aldehyde + H2O <=> trans-3-Chloroacrylic acid + 2 H+ (R05237, EC 1.2.1.3). Catalysed by aldehyde dehydrogenase (NAD+): SLUN_08020, SLUN_11530, SLUN_22325, SLUN_24905.
* cis-3-Chloro-2-propene-1-ol => cis-3-Chloroallyl aldehyde. cis-3-Chloro-2-propene-1-ol + NAD+ <=> cis-3-Chloroallyl aldehyde + NADH + H+ (R05234, EC 1.1.1.1). Catalysed by S-(hydroxymethyl)glutathione dehydrogenase / alcohol dehydrogenase: SLUN_08015, SLUN_11390; acetaldehyde dehydrogenase / alcohol dehydrogenase: SLUN_35545; alcohol dehydrogenase, propanol-preferring: SLUN_32745.
* cis-3-Chloroallyl aldehyde => cis-3-Chloroacrylic acid. cis-3-Chloroallyl aldehyde + H2O <=> cis-3-Chloroacrylic acid + 2 H+ (R05238, EC 1.2.1.3). Catalysed by aldehyde dehydrogenase (NAD+): SLUN_08020, SLUN_11530, SLUN_22325, SLUN_24905.
